Pathway: Carbon fixation in photosynthetic organisms - Zea mays (maize)
KEGG pathway zma00710
Organism: Zea mays (maize) (Eukaryotes > Plants > Monocots > Grass family)
Projected from a reference pathway through KEGG orthologs, so not all of it need apply to this organism.
Class: Metabolism > Energy metabolism

Reductive pentose phosphate cycle (Calvin cycle) (module M00165, complete in this genome):
Step 1: CO2 + D-Ribulose 1,5-bisphosphate => 3-Phospho-D-glycerate. D-Ribulose 1,5-bisphosphate + CO2 + H2O <=> 2 3-Phospho-D-glycerate (R00024, EC 4.1.1.39). Catalysed by ribulose-bisphosphate carboxylase large chain: 103643185, 118473922, 118474331, 118474444, 118474714, 118474757, 118474769, 118474822, 118474841, 118474851, 118476108, 118476417, rbcL (845212); ribulose-bisphosphate carboxylase small chain: 100279574, 542212.
Step 2: 3-Phospho-D-glycerate => 3-Phospho-D-glyceroyl phosphate. ATP + 3-Phospho-D-glycerate <=> ADP + 3-Phospho-D-glyceroyl phosphate (R01512, EC 2.7.2.3). Catalysed by phosphoglycerate kinase: 100274579, 100281237, 100381624, 100383528, 103635817.
Step 3: 3-Phospho-D-glyceroyl phosphate => D-Glyceraldehyde 3-phosphate. D-Glyceraldehyde 3-phosphate + Orthophosphate + NAD+ <=> 3-Phospho-D-glyceroyl phosphate + NADH + H+ (R01061, EC 1.2.1.12). Catalysed by glyceraldehyde 3-phosphate dehydrogenase (phosphorylating): 100037774, 100191900, 100282981, 542333, 542367, 542718. Alternatively: D-Glyceraldehyde 3-phosphate + Orthophosphate + NADP+ <=> 3-Phospho-D-glyceroyl phosphate + NADPH + H+ (R01063, EC 1.2.1.13). Catalysed by glyceraldehyde-3-phosphate dehydrogenase (NADP+) (phosphorylating): 103641723, 103642790, 109943118, 542290, 542368.
Step 4: D-Glyceraldehyde 3-phosphate <=> Glycerone phosphate (R01015, EC 5.3.1.1). Catalysed by triosephosphate isomerase (TIM): 100191222, 100193000, 100194114, 100272481, 100280823.
Step 5: D-Glyceraldehyde 3-phosphate + Glycerone phosphate => D-Fructose 1,6-bisphosphate. D-Fructose 1,6-bisphosphate <=> Glycerone phosphate + D-Glyceraldehyde 3-phosphate (R01068, EC 4.1.2.13). Catalysed by fructose-bisphosphate aldolase, class I: 100272845, 100272913, 100273196, 100274515, 100286050, 100502020, 103653987, 542261.
Step 6: D-Fructose 1,6-bisphosphate => D-Fructose 6-phosphate. D-Fructose 1,6-bisphosphate + H2O <=> D-Fructose 6-phosphate + Orthophosphate (R00762, EC 3.1.3.11). Catalysed by fructose-1,6-bisphosphatase I: 100216767, 100273700, 100281068, 100284739, 103631224.
Step 7: D-Fructose 6-phosphate + D-Glyceraldehyde 3-phosphate <=> D-Erythrose 4-phosphate + D-Xylulose 5-phosphate (R01067, EC 2.2.1.1). Catalysed by transketolase: 100279513, 103646666.
Step 8: D-Erythrose 4-phosphate + Glycerone phosphate => Sedoheptulose 1,7-bisphosphate. Sedoheptulose 1,7-bisphosphate <=> Glycerone phosphate + D-Erythrose 4-phosphate (R01829, EC 4.1.2.13). Catalysed by fructose-bisphosphate aldolase, class I: 100272845, 100272913, 100273196, 100274515, 100286050, 100502020, 103653987, 542261.
Step 9: From the product of step 7: D-Erythrose 4-phosphate + D-Fructose 6-phosphate => Sedoheptulose 7-phosphate + D-Glyceraldehyde 3-phosphate. Sedoheptulose 7-phosphate + D-Glyceraldehyde 3-phosphate <=> D-Erythrose 4-phosphate + D-Fructose 6-phosphate (R08575, EC 2.2.1.2). Catalysed by transaldolase: 100192890, 100284080, 100284307.
Step 10: From the product of step 8: Sedoheptulose 1,7-bisphosphate => Sedoheptulose 7-phosphate. Sedoheptulose 1,7-bisphosphate + H2O <=> Sedoheptulose 7-phosphate + Orthophosphate (R01845, EC 3.1.3.37). Catalysed by sedoheptulose-bisphosphatase: shbp1 (100282017).
Step 11: Sedoheptulose 7-phosphate + D-Glyceraldehyde 3-phosphate <=> D-Ribose 5-phosphate + D-Xylulose 5-phosphate (R01641, EC 2.2.1.1). Catalysed by transketolase: 100279513, 103646666.
Step 12: D-Ribose 5-phosphate <=> D-Ribulose 5-phosphate (R01056, EC 5.3.1.6). Catalysed by ribose 5-phosphate isomerase A: 100283465, 100284292, 100284771, 100285298, 103655139.
Step 13: From the product of step 11: D-Xylulose 5-phosphate => D-Ribulose 5-phosphate. D-Ribulose 5-phosphate <=> D-Xylulose 5-phosphate (R01529, EC 5.1.3.1). Catalysed by ribulose-phosphate 3-epimerase: 100274365, 100282201, 100283478.
Step 14: D-Ribulose 5-phosphate => D-Ribulose 1,5-bisphosphate. ATP + D-Ribulose 5-phosphate <=> ADP + D-Ribulose 1,5-bisphosphate (R01523, EC 2.7.1.19). Catalysed by phosphoribulokinase: 100279820, 100281866, 100282845.

C4-dicarboxylic acid cycle, NAD - malic enzyme type (module M00171, complete in this genome):
Step 1: Phosphoenolpyruvate => Oxaloacetate. Orthophosphate + Oxaloacetate <=> H2O + Phosphoenolpyruvate + CO2 (R00345, EC 4.1.1.31). Catalysed by phosphoenolpyruvate carboxylase: 100191460, 100384708, 103649899, 542372, 542393, 542479.
Step 2: Oxaloacetate <=> L-Aspartate. L-Aspartate + 2-Oxoglutarate <=> Oxaloacetate + L-Glutamate (R00355, EC 2.6.1.1). Catalysed by aspartate aminotransferase, cytoplasmic: 100273311; aspartate aminotransferase, mitochondrial: 100274119.
Step 3: L-Aspartate <=> Oxaloacetate. Reaction R00355 (100273311, 100274119), as in step 2 of module M00171.
Step 4: Oxaloacetate => (S)-Malate. (S)-Malate + NAD+ <=> Oxaloacetate + NADH + H+ (R00342, EC 1.1.1.37). Catalysed by malate dehydrogenase: 100280767, 103633793, 103648465, 542598; malate dehydrogenase: 100193491, 100193663, 100193743, 100272900, 100273428, 100274264, 100282134, 107305678.
Step 5: (S)-Malate => Pyruvate. (S)-Malate + NAD+ <=> Pyruvate + CO2 + NADH + H+ (R00214, EC 1.1.1.39). Catalysed by malate dehydrogenase (decarboxylating): 100191942, 100501486.
Step 6: Pyruvate <=> L-Alanine. L-Alanine + 2-Oxoglutarate <=> Pyruvate + L-Glutamate (R00258, EC 2.6.1.2). Catalysed by alanine transaminase: 100193705, 100216685, 100279149, 100280822, 100282849, 100384793; glutamate--glyoxylate aminotransferase: 100284842, 100501386.
Step 7: L-Alanine <=> Pyruvate. Reaction R00258 (100193705, 100216685, 100279149, 100280822, 100282849, 100384793, 100284842, 100501386), as in step 6 of module M00171.
Step 8: Pyruvate => Phosphoenolpyruvate. ATP + Pyruvate + Orthophosphate <=> AMP + Phosphoenolpyruvate + Diphosphate (R00206, EC 2.7.9.1). Catalysed by pyruvate, orthophosphate dikinase: 103635678, 542759.

C4-dicarboxylic acid cycle, NADP - malic enzyme type (module M00172, complete in this genome):
Step 1: Phosphoenolpyruvate => Oxaloacetate. Reaction R00345 (100191460, 100384708, 103649899, 542372, 542393, 542479), as in step 1 of module M00171.
Step 2: Oxaloacetate => (S)-Malate. (S)-Malate + NADP+ <=> Oxaloacetate + NADPH + H+ (R00343, EC 1.1.1.82). Catalysed by malate dehydrogenase (NADP+): 542374.
Step 3: (S)-Malate <=> Pyruvate + CO2. (S)-Malate + NADP+ <=> Pyruvate + CO2 + NADPH + H+ (R00216, EC 1.1.1.40). Catalysed by malate dehydrogenase (oxaloacetate-decarboxylating)(NADP+): 100284598, 100286036, 103635691, 109939197, 542209, 542233, 542331.
Step 4: Pyruvate => Phosphoenolpyruvate. Reaction R00206 (103635678, 542759), as in step 8 of module M00171.

Further reactions:
* Oxaloacetate => Phosphoenolpyruvate. ATP + Oxaloacetate <=> ADP + Phosphoenolpyruvate + CO2 (R00341, EC 4.1.1.49). Catalysed by phosphoenolpyruvate carboxykinase (ATP): 100279748, 541622.

Modules complete in this genome:
* C4-dicarboxylic acid cycle, phosphoenolpyruvate carboxykinase type (M00170)
* C4-dicarboxylic acid cycle, NAD - malic enzyme type (M00171)
* C4-dicarboxylic acid cycle, NADP - malic enzyme type (M00172)
* CAM (Crassulacean acid metabolism), dark (M00168)
* Reductive pentose phosphate cycle (Calvin cycle) (M00165)
* CAM (Crassulacean acid metabolism), light (M00169)
